Pathway: Cobalamin transport and metabolism - Solea senegalensis (Senegalese sole)
KEGG pathway ssen04980
Organism: Solea senegalensis (Senegalese sole) (Eukaryotes > Animals > Fishes > other Teleostei)
Genes are placed on KEGG's reference pathway by orthology. The organism may not use every step.
Class: Organismal Systems > Digestive system

[Interactions and regulation (reference wiring, genes placed by orthology)]
znf143b binds hcfc1a/hcfc1b.
znf143b is linked to thap11 (relation type not given).
hcfc1a/hcfc1b induces expression of mmachc.
mmab activates Cob(II)alamin by binding.
Cobamide coenzyme activates mmut.
Cobamide coenzyme binds mmaa.
mmaa binds mmut.
tcn2 binds Cyanocobalamin/Methylcobalamin/Cobamide coenzyme.
tcn2 dissociates from Cyanocobalamin/Methylcobalamin/Cobamide coenzyme.
Hydroxocobalamin/Cyanocobalamin/Methylcobalamin activates mmachc by binding.
Cob(II)alamin binds mmadhca/mmadhcb.
Cob(II)alamin activates mmadhca/mmadhcb by binding.
mmadhca/mmadhcb changes state to Cob(II)alamin.
[Methionine synthase]-cob(II)alamin activates mtrr by binding.

[Genes]
mtr (122759402): methionine synthase [K00548; EC 2.1.1.13]
mtrr (122768035): methionine synthase reductase [K00597; EC 1.16.1.8]
mmab (122769628): cob(I)alamin adenosyltransferase [K00798; EC 2.5.1.17]
mmut (122783627): methylmalonyl-CoA mutase, mitochondrial [K01847; EC 5.4.99.2]
mmaa (122770514): GTPase [K07588; EC 3.6.5.-]
prdx2 (122771197): peroxiredoxin-2 [K13279; EC 1.11.1.24]
prdx1 (122774362): peroxiredoxin-1 [K13279; EC 1.11.1.24]
lmbrd1 (122781857): LMBR1 domain-containing protein 1 [K14617]
mmachc (122780298): cyanocobalamin reductase (cyanide-eliminating) / alkylcobalamin dealkylase [K14618; EC 1.16.1.6, 2.5.1.151]
tcn2 (122769595): transcobalamin-2 [K14619]
hcfc1a (122767664): host cell factor 1 [K14966]
hcfc1b (122776734): host cell factor 1 [K14966]
znf143b (122761197): zinc finger protein 143/76 [K20828]
thap11 (122772195): THAP domain-containing protein 11 [K23211]
mmadhca (122762396): cobalamin trafficking protein CblD [K26006]
mmadhcb (122765285): cobalamin trafficking protein CblD [K26006]
